A KEGG organism pathway
Organism: Natronobacterium gregoryi (Prokaryotes > Archaea > Methanobacteriota > Natronobacterium)
The steps and any description are KEGG's general ones. This genome's genes are matched to them by orthology.

[Reaction sequence 1]
1. 3-Methyl-2-oxobutanoic acid => 2-Dehydropantoate. 5,10-Methylenetetrahydrofolate + 3-Methyl-2-oxobutanoic acid + H2O <=> Tetrahydrofolate + 2-Dehydropantoate (R01226, EC 2.1.2.11). Catalysed by 3-methyl-2-oxobutanoate hydroxymethyltransferase: Natgr_3027.
2. 2-Dehydropantoate <=> (R)-Pantoate. (R)-Pantoate + NADP+ <=> 2-Dehydropantoate + NADPH + H+ (R02472, EC 1.1.1.169). Catalysed by 2-dehydropantoate 2-reductase: Natgr_1450.
3. (R)-Pantoate => (R)-4-Phosphopantoate. ATP + (R)-Pantoate <=> ADP + (R)-4-Phosphopantoate (R09378, EC 2.7.1.169). Catalysed by pantoate kinase: Natgr_2089.
4. (R)-4-Phosphopantoate => D-4'-Phosphopantothenate. ATP + (R)-4-Phosphopantoate + beta-Alanine <=> AMP + Diphosphate + D-4'-Phosphopantothenate (R09379, EC 6.3.2.36). Catalysed by 4-phosphopantoate---beta-alanine ligase: Natgr_2091.
5. D-4'-Phosphopantothenate => (R)-4'-Phosphopantothenoyl-L-cysteine. CTP + D-4'-Phosphopantothenate + L-Cysteine <=> CMP + Diphosphate + (R)-4'-Phosphopantothenoyl-L-cysteine (R04231, EC 6.3.2.5). Catalysed by phosphopantothenoylcysteine decarboxylase / phosphopantothenate---cysteine ligase: Natgr_0814.
6. (R)-4'-Phosphopantothenoyl-L-cysteine => Pantetheine 4'-phosphate. (R)-4'-Phosphopantothenoyl-L-cysteine <=> Pantetheine 4'-phosphate + CO2 (R03269, EC 4.1.1.36). Catalysed by phosphopantothenoylcysteine decarboxylase / phosphopantothenate---cysteine ligase: Natgr_0814.
7. Pantetheine 4'-phosphate <=> Dephospho-CoA. ATP + Pantetheine 4'-phosphate <=> Diphosphate + Dephospho-CoA (R03035, EC 2.7.7.3). Catalysed by pantetheine-phosphate adenylyltransferase: Natgr_0357, Natgr_0697.
8. Dephospho-CoA => CoA. GTP + Dephospho-CoA <=> GDP + CoA (R12608, EC 2.7.1.237). Catalysed by GTP-dependent dephospho-CoA kinase: Natgr_2317.

[Reaction sequence 2 (genes listed for only part of it)]
1. L-Valine <=> 3-Methyl-2-oxobutanoic acid. L-Valine + 2-Oxoglutarate <=> 3-Methyl-2-oxobutanoic acid + L-Glutamate (R01214, EC 2.6.1.42). Catalysed by branched-chain amino acid aminotransferase: Natgr_0922, Natgr_2260.
2. 3-Methyl-2-oxobutanoic acid => 2-Dehydropantoate. Reaction R01226 (Natgr_3027), as in step 1 of reaction sequence 1.
3. 2-Dehydropantoate <=> (R)-Pantoate. Reaction R02472 (Natgr_1450), as in step 2 of reaction sequence 1.
4. New starting compound: L-Aspartate => beta-Alanine. L-Aspartate <=> beta-Alanine + CO2 (R00489, EC 4.1.1.11). Catalysed by tyrosine decarboxylase / aspartate 1-decarboxylase: Natgr_3048.
5. (R)-Pantoate + beta-Alanine => Pantothenate. Reaction R02473. No gene is listed for this step.

[Further reactions]
* 3-Aminopropanal => beta-Alanine. 3-Aminopropanal + NAD+ + H2O <=> beta-Alanine + NADH + H+ (R00904, EC 1.2.1.3). Catalysed by aldehyde dehydrogenase (NAD+): Natgr_2311, Natgr_2669.
* Pyruvate => (S)-2-Acetolactate. (S)-2-Acetolactate + CO2 <=> 2 Pyruvate (R00226, EC 2.2.1.6). Catalysed by acetolactate synthase I/II/III large subunit: Natgr_0079, Natgr_0896, Natgr_1250; acetolactate synthase I/III small subunit: Natgr_0080.
* (S)-2-Acetolactate => (R)-2,3-Dihydroxy-3-methylbutanoate. (R)-2,3-Dihydroxy-3-methylbutanoate + NADP+ <=> (S)-2-Acetolactate + NADPH + H+ (R04439, EC 1.1.1.86). Catalysed by ketol-acid reductoisomerase: Natgr_0081.
* (R)-2,3-Dihydroxy-3-methylbutanoate => 3-Methyl-2-oxobutanoic acid. (R)-2,3-Dihydroxy-3-methylbutanoate <=> 3-Methyl-2-oxobutanoic acid + H2O (R04441, EC 4.2.1.9). Catalysed by dihydroxy-acid dehydratase: Natgr_0414.
* 3-Ureidopropionate => beta-Alanine. 3-Ureidopropionate + H2O <=> beta-Alanine + CO2 + Ammonia (R00905, EC 3.5.1.6). Catalysed by beta-ureidopropionase / N-carbamoyl-L-amino-acid hydrolase: Natgr_0462.

This pathway is Pantothenate and CoA biosynthesis - Natronobacterium gregoryi.
KEGG pathway nge00770
Class: Metabolism > Metabolism of cofactors and vitamins

[Modules complete in this genome]
* Valine/isoleucine biosynthesis, pyruvate => valine / 2-oxobutanoate => isoleucine (M00019)
* Coenzyme A biosynthesis, archaea, 2-oxoisovalerate => 4-phosphopantoate => CoA (M00914)
